Organism: Microcebus murinus. Proteins placed by automatic annotation (unreviewed entries).

Sub-pathway: L-alanine and anthranilate from L-kynurenine
Step 1 of 1: kynureninase (EC 3.7.1.3). Genes: LOC105862101 (A0A8C5XWC4)
  L-kynurenine + H2O = anthranilate + L-alanine + H(+) [RHEA:16813]
  3-hydroxy-L-kynurenine + H2O = 3-hydroxyanthranilate + L-alanine + H(+) [RHEA:25143]
Step 1 of 1: kynureninase (EC 3.7.1.3). Genes: ENSMICG00000017770.3 (A0A8C5V5U2), LOC105862101 (A0A8C5XMZ6)
  3-hydroxy-L-kynurenine + H2O = 3-hydroxyanthranilate + L-alanine + H(+) [RHEA:25143]
  L-kynurenine + H2O = anthranilate + L-alanine + H(+) [RHEA:16813]

Sub-pathway: kynurenate from L-kynurenine
Step 1 of 2: kynurenine--oxoglutarate transaminase (EC 2.6.1.7); cysteine-S-conjugate beta-lyase (EC 4.4.1.13); kynurenine--glyoxylate transaminase (EC 2.6.1.63). Genes: KYAT3 (A0A8B7F9I5)
  L-kynurenine + 2-oxoglutarate = kynurenate + L-glutamate + H2O [RHEA:65560]
  an S-substituted L-cysteine + H2O = a thiol + pyruvate + NH4(+) [RHEA:18121]
  L-kynurenine + glyoxylate = kynurenate + glycine + H2O [RHEA:65896]
  3-hydroxy-L-kynurenine + glyoxylate = xanthurenate + glycine + H2O [RHEA:65900]

Pathway: L-kynurenine degradation (amino-acid degradation) in Microcebus murinus.
